EMBL GEMs Taylorella equigenitalis ATCC 35865, a genome-scale metabolic model of Taylorella equigenitalis ATCC 35865: subsystems with one or two reactions
The model file names no subsystems; reactions are grouped by the subsystem or pathway that their identifiers have in BiGG, VMH, KEGG or MetaCyc, so a group may be only a fragment of its pathway.

- CoA + 3-Oxoadipyl-CoA => Acetyl-CoA + Succinyl-CoA in the cytosol. 3-oxoadipyl-CoA thiolase (EC 2.3.1.174), no gene assigned.
Subsystem: Benzoate degradation

- H2O + NAD+ + 2-Hydroxy-5-carboxymethylmuconate-Semialdehyde => 2 H+ + NADH + 5-Carboxymethyl-2-hydroxymuconate in the cytosol. 4 carboxy 2 hydroxymuconate 6 semialdehyde dehydrogenase (EC 1.2.1.60), no gene assigned.
- 2-Hydroxyhepta-2-4-dienedioate <=> 2-Oxohept-3-ene-1,7-dioate in the cytosol. 2-hydroxyhepta-2,4-diene-1,7-dioate isomerase, encoded by EL142_RS00955 [WP_014840097_1].
Subsystem: Tyrosine metabolism

- N-Acetyl-D-glucosamine 6-phosphate <=> N-Acetyl-D-glucosamine 1-phosphate in the cytosol. Phosphoacetylglucosamine mutase (EC 5.4.2.3), no gene assigned.
Subsystem: Aminosugars metabolism

- Crotonoyl-CoA + H+ + NADH => Butanoyl-CoA + NAD+ in the cytosol. Acyl-CoA dehydrogenase (butanoyl-CoA) (EC 1.3.99.2), encoded by EL142_RS07760 [WP_014840664_1].
- H+ + Trans-Hex-2-enoyl-CoA + NADH => Hexanoyl-CoA (n-C6:0CoA) + NAD+ in the cytosol. Acyl-CoA dehydrogenase (hexanoyl-CoA) (EC 1.3.1.44), encoded by EL142_RS07760 [WP_014840664_1].
Subsystem: Fatty Acid Degradation

- Acetate + ATP + CoA => Acetyl-CoA + AMP + Diphosphate in the cytosol. Acetyl-CoA synthetase (EC 6.2.1.1), encoded by WP_014840259.1.
- L-Lactate <=> D-Lactate in the cytosol. Lactate racemase (EC 5.1.2.1), no gene assigned.
Subsystem: Pyruvate metabolism

- ATP + Deoxycytidine => ADP + DCMP + H+ in the cytosol. Deoxycytidine kinase (EC 2.7.1.145, 2.7.1.213, 2.7.1.74), no gene assigned.
Subsystem: Nucleotides and nucleic acids

- Adenosine + GTP => AMP + GDP + H+ in the cytosol. Adenosine kinase, encoded by EL142_RS06835 [WP_013521584_1].
- Adenosine + DGTP => AMP + DGDP + H+ in the cytosol. Adenosine kinase, encoded by EL142_RS06835 [WP_013521584_1].
Subsystem: Purine synthesis

- 5-amino-1-(5-phospho-D-ribosyl)imidazole + H2O => 4-Amino-5-hydroxymethyl-2-methylpyrimidine + Glycolaldehyde + 0.5 O2 + Phosphate in the cytosol. 4 amino 5 hydroxymethyl 2 methylpyrimidine synthetase, no gene assigned.
Subsystem: Coenzymes and prosthetic groups

- 5-amino-1-(5-phospho-D-ribosyl)imidazole + ATP + CO2 + H2O => 5-amino-1-(5-phospho-D-ribosyl)imidazole-4-carboxylate + ADP + 2 H+ + Phosphate in the cytosol. Phosphoribosylaminoimidazole carboxylase  ATP dependent, encoded by EL142_RS06545 [WP_013521528_1] and purE [WP_013521529_1].
Subsystem: Purine metabolism (De novo)

- NAD+ + Dihydrolipoamide => H+ + NADH + Lipoamide in the cytosol. Pyruvate dehydrogenase (dihydrolipoamide dehydrogenase) reversible (EC 1.8.1.4), encoded by lpdA [WP_014840324_1].
- 2-Oxoglutarate + H+ + Lipoamide <=> CO2 + S Succinyldihydrolipoamide in the cytosol. Oxoglutarate dehydrogenase (lipoamide) (EC 1.2.4.2), encoded by EL142_RS03375 [WP_014840322_1].
Subsystem: TCA cycle

- 2-Oxoglutarate + D-Alanine <=> D-Glutamate + Pyruvate in the cytosol. D-alanine transaminase (EC 2.6.1.21), encoded by EL142_RS00165 [WP_013521858_1].
Subsystem: Stickland Reaction

- D-Glyceraldehyde + H+ + NADPH => Glycerol + NADP+ in the cytosol. Alcohol dehydrogenase  glycerol  NADP (EC 1.1.1.72), no gene assigned.
- ATP + Dihydroxyacetone => ADP + Dihydroxyacetone phosphate + H+ in the cytosol. Dihydroxyacetone kinase (EC 2.7.1.29), no gene assigned.
Subsystem: Glycerolipid metabolism

- ATP [cytosol] + H2O [cytosol] + L-Arginine [extracellular space] => ADP [cytosol] + L-Arginine [cytosol] + H+ [cytosol] + Phosphate [cytosol]. L-arginine transport via ABC system (EC 3.6.3.21), encoded by EL142_RS00070 [WP_013521839_1] and EL142_RS00075 [WP_013521840_1] and hisM [WP_013521841_1] and EL142_RS00085 [WP_013521842_1].
- ATP [cytosol] + H2O [cytosol] + L-Lysine [extracellular space] => ADP [cytosol] + H+ [cytosol] + L-Lysine [cytosol] + Phosphate [cytosol]. L-lysine transport via ABC system (EC 3.6.3.21), encoded by EL142_RS00070 [WP_013521839_1] and EL142_RS00075 [WP_013521840_1] and hisM [WP_013521841_1] and EL142_RS00085 [WP_013521842_1].
Subsystem: ATP-driven transport

- L-Arginine + H2O => Ornithine + Urea in the cytosol. Arginase (EC 3.5.3.1), encoded by rocF [WP_014840672_1].
Subsystem: Urea cycle/amino group metabolism

- H2O + CDP-Diacylglycerol Hp specific => CMP + 2 H+ + Phosphatidic acid Hp specific in the cytosol. CDAPPA HP (EC 3.6.1.26), no gene assigned.
- CTP + H+ + Phosphatidic acid Hp specific <=> Diphosphate + CDP-Diacylglycerol Hp specific in the cytosol. DASYN HP (EC 2.7.7.41), encoded by EL142_RS03855 [WP_081482428_1].
Subsystem: Glycerolipid Synthesis

- H+ [extracellular space] + Chorismate [extracellular space] <=> Chorismate [cytosol] + H+ [cytosol]. Chorismate transport inout via proton symport, no gene assigned.
Subsystem: Secondary transporters

- CTP + H+ + H2O => Ammonium + UTP in the cytosol. DCTP deaminase (EC 3.5.4.13), encoded by dcd [WP_013522100_1].
- ITP + Uridine => H+ + IDP + UMP in the cytosol. Uridine kinase (ITP:Uridine) (EC 2.7.1.48), no gene assigned.
Subsystem: Pyrimidine metabolism

- GTP + 3 H2O => Formate + 2 H+ + Diphosphate + 2 5 Diamino 6 hydroxy 4 5 phosphoribosylamino pyrimidine in the cytosol. GTP cyclohydrolase II, encoded by ribBA [WP_014840168_1].
- H+ + H2O + 2 5 Diamino 6 hydroxy 4 5 phosphoribosylamino pyrimidine => 5-Amino-6-(5'-phosphoribosylamino)uracil + Ammonium in the cytosol. Diaminohydroxyphosphoribosylaminopyrimidine deaminase, encoded by ribD [WP_014840598_1].
Subsystem: Riboflavin metabolism

- D-Fructose 1-phosphate <=> Dihydroxyacetone phosphate + D-Glyceraldehyde in the cytosol. D Fructose 1 phosphate D glyceraldehyde 3 phosphate lyase (EC 4.1.2.13), encoded by fba [WP_013521531_1].
Subsystem: Fructose and mannose metabolism

- Formyl-CoA + H2O => CoA + Formate + H+ in the cytosol. Formyl coa hydrolase (EC 3.1.2.10), no gene assigned.
Subsystem: Redox Metabolism

- H2O + Formamide => Formate + Ammonium in the cytosol. FORAMD (EC 3.5.1.49), no gene assigned.
Subsystem: Carbohydrates and related molecules

- Glycine + H+ + Lipoylprotein => CO2 + S Aminomethyldihydrolipoylprotein in the cytosol. Glycine-cleavage complex (EC 1.4.4.2), encoded by gcvP [WP_014840153_1].
- L-Serine => H+ + Pyruvate + Ammonia in the cytosol. SER AL (EC 4.3.1.19), encoded by ilvA [WP_013522031_1].
Subsystem: Glycine, serine and threonine metabolism

- 5,6,7,8-Tetrahydrofolate + S Aminomethyldihydrolipoylprotein => 5,10-Methylenetetrahydrofolate + Ammonium + Dihydrolipolprotein in the cytosol. Glycine cleavage complex (EC 2.1.2.10), no gene assigned.
Subsystem: One carbon pool by folate

- 5 L Glutamyl L alanine => L-Alanine + 5-Oxoproline in the cytosol. GGLUCT2, no gene assigned.
Subsystem: Membrane Metabolism

- ATP + L-Glutamate + Ammonium => ADP + L-Glutamine + H+ + Phosphate in the cytosol. Glutamine synthetase (EC 6.3.1.2), encoded by glnA [WP_013521265_1].
- L-Glutamate + H2O + NADP+ <=> 2-Oxoglutarate + H+ + NADPH + Ammonium in the cytosol. Glutamate dehydrogenase (NADP) (EC 1.4.1.4), encoded by gdhA [WP_013521377_1].
Subsystem: Glutamate metabolism

- Glycolate + O2 => Glyoxylate + Hydrogen peroxide in the cytosol. Glycolate oxidase (EC 1.1.3.15), no gene assigned.
Subsystem: Glyoxylate and dicarboxylate metabolism

- L-Alanine + Reduced glutathione => Cys-Gly + 5 L Glutamyl L alanine in the cytosol. G glutamyltransferase (EC 2.3.2.2), encoded by WP_014840413.1.
Subsystem: Other Amino Acid Metabolism

- CO2 + H2O <=> H+ + Bicarbonate in the cytosol. HCO3 equilibration reaction (EC 4.2.1.1), encoded by EL142_RS05865 [WP_013521401_1] (can also be spontaneous).
Subsystem: Butanoate metabolism

- Potassium [cytosol] + H+ [extracellular space] => H+ [cytosol] + Potassium [extracellular space]. Potassium transport out via proton antiport, encoded by mnhG [WP_013522579_1] or EL142_RS04005 [WP_013522584_1] or EL142_RS03985 [WP_014840369_1] or EL142_RS03995 [WP_014840371_1] or EL142_RS04000 [WP_014840372_1].
Subsystem: Channel-type facilitator

- H+ + H2O + 5-Methylcytosine <=> Ammonium + Thymine in the cytosol. 5-Methylcytosine aminohydrolase (EC 3.5.4.1), encoded by WP_013522708.1.
Subsystem: Nucleotide Metabolism

- 2-C-methyl-D-erythritol 2,4-cyclodiphosphate + H+ => 1-hydroxy-2-methyl-2-(E)-butenyl 4-diphosphate + H2O in the cytosol. 2C-methyl-D-erythritol 2,4 cyclodiphosphate dehydratase, encoded by ispG [WP_014840409_1].
Subsystem: Polyprenyl Metabolism

- D-Glucose 6-phosphate => 1D-myo-Inositol 1-phosphate in the cytosol. Myo Inositol 1 phosphate synthase (EC 5.5.1.4), no gene assigned.
Subsystem: Inositol phosphate metabolism

- H+ + 5,10-Methylenetetrahydrofolate + 2 NADH + Ferredoxin (oxidized form 4:2) <=> 5-Methyltetrahydrofolate + 2 NAD+ + Ferredoxin (reduced form 4:2) in the cytosol. 5,10-methylenetetrahydrofolate reductase (Ferredoxin) Electron bifurcating, no gene assigned.
Subsystem: Wood Ljungadhl Pathway

- ATP + Deamino-NAD+ + L-Glutamine + H2O => AMP + L-Glutamate + H+ + NAD+ + Diphosphate in the cytosol. Nicotinate-mononucleotide adenylyltransferase (EC 6.3.5.1), encoded by EL142_RS04105 [WP_013522604_1] or mnmA [WP_014840246_1].
Subsystem: NAD Metabolism

- H+ + Ammonia <=> Ammonium in the cytosol. Ammomnium proton dissociation, spontaneous (no gene).
Subsystem: Other

- ATP + H2O => ADP + H+ + Phosphate in the cytosol. Nucleoside-triphosphatase (ATP) (EC 3.6.4.9), encoded by dnaK [WP_013521399_1] or hscA [WP_014840288_1] or rsgA [WP_014840398_1] or ftsH [WP_071387813_1].
- ATP + H2O => ADP + H+ + Phosphate in the cytosol. ATP maintenance requirement (EC 3.6.1.15, 3.6.1.3, 3.6.1.5), spontaneous (no gene).
Subsystem: Biomass and maintenance functions

- ATP + 2 H2O + 5-Oxoproline => ADP + L-Glutamate + H+ + Phosphate in the cytosol. 5-Oxoproline amidohydrolase (ATP-hydrolysing) (ir) (EC 3.5.2.9), no gene assigned.
Subsystem: Glutathione metabolism

- ATP [cytosol] + H2O [cytosol] + Ornithine [extracellular space] => ADP [cytosol] + H+ [cytosol] + Ornithine [cytosol] + Phosphate [cytosol]. Ornithine transport via ABC system (EC 3.6.3.21), encoded by EL142_RS00070 [WP_013521839_1] and EL142_RS00075 [WP_013521840_1] and hisM [WP_013521841_1] and EL142_RS00085 [WP_013521842_1].
Subsystem: ORN transport

- ATP + CoA + Oxalate => AMP + Oxalyl-CoA + Diphosphate in the cytosol. OXACOAL (EC 6.2.1.8), no gene assigned.
Subsystem: Glyoxylate Metabolism

- H+ + Oxalate => CO2 + Formate in the cytosol. Oxalate decarboxylase (EC 4.1.1.2), no gene assigned.
Subsystem: Photorespiration/Glyoxylate Degredation

- Chorismate + Ammonium => 4-amino-4-deoxychorismate + H2O in the cytosol. PABB (EC 2.6.1.85), no gene assigned.
Subsystem: Folate biosynthesis

- H+ + Pyruvate + Lipoamide => CO2 + S-Acetyldihydrolipoamide in the cytosol. Pyruvate dehydrogenase (lipoamide) (EC 1.2.4.1), encoded by aceE [WP_013522536_1].
- CoA + S-Acetyldihydrolipoamide <=> Acetyl-CoA + Dihydrolipoamide in the cytosol. Pyruvate dehydrogenase (dihydrolipoamide) reversible (EC 2.3.1.12), no gene assigned.
Subsystem: Gluconeogenesis

- ATP + Diphosphate => ADP + Inorganic triphosphate in the cytosol. Polyphosphate kinase, encoded by ppk2 [WP_013522040_1].
- ATP + Phosphate => ADP + Diphosphate in the cytosol. Polyphosphate kinase, encoded by ppk2 [WP_013522040_1].
Subsystem: Respiration

- O2 + Pyridoxine => Hydrogen peroxide + Pyridoxal in the cytosol. Pyridoxine oxidase (EC 1.4.3.5), encoded by pdxH [WP_013521525_1].
Subsystem: Vitamin B6 metabolism

- 2 Hydrogen peroxide + Pyridoxamine => 2 H2O + Ammonium + 0.5 O2 + Pyridoxal in the cytosol. Pyridoxal oxidase (EC 1.4.3.5), encoded by pdxH [WP_013521525_1].
Subsystem: Pyridoxine Metabolism

- ATP + D-Ribulose => ADP + H+ + D-Ribulose 5-phosphate in the cytosol. RBK Dr (EC 2.7.1.16, 2.7.1.47), no gene assigned.
Subsystem: Pentose and glucuronate interconversions

- H+ + NADPH + Succinyl-CoA <=> CoA + NADP+ + Succinic semialdehyde in the cytosol. Succinyl-coA reductase (NADPH) (EC 1.2.1.76), encoded by EL142_RS04755 [WP_013522738_1].
Subsystem: Oxidoreduction of electron transfer metabolites

- ATP [cytosol] + H2O [cytosol] + Succinate [extracellular space] => ADP [cytosol] + H+ [cytosol] + Phosphate [cytosol] + Succinate [cytosol]. Succinate transport via ABC system, encoded by EL142_RS00630 [WP_013521921_1].
Subsystem: SUCC transport

- 3 Menaquinol 8 [cytosol] + 2 H+ [periplasm] + Sulfite [periplasm] => 3 Menaquinone 8 [cytosol] + 3 H2O [periplasm] + Hydrogen sulfide [periplasm]. Sulfite reductase (menaquinol) periplasmic, no gene assigned.
Subsystem: Sulfur metabolism

- DTDP-L-rhamnose + NADP+ <=> DTDP-4-dehydro-6-deoxy-L-mannose + H+ + NADPH in the cytosol. DTDP-4-dehydrorhamnose reductase (EC 1.1.1.133), no gene assigned.
Subsystem: Lipopolysaccharide biosynthesis

- Hydrogen peroxide + Reduced thioredoxin => 2 H2O + Oxidized thioredoxin in the cytosol. Hydrogen peroxide reductase (thioredoxin) (EC 1.11.1.16), encoded by trxA [WP_013522380_1] and EL142_RS03430 [WP_014840328_1].
Subsystem: Cofactor and Prosthetic Group Metabolism

- 2-Oxoglutarate + L-Tryptophan <=> L-Glutamate + Indolepyruvate in the cytosol. Tryptophan transaminase (EC 2.6.1.27), encoded by EL142_RS04145 [WP_014840383_1] or gsiC [WP_014840591_1].
Subsystem: Tryptophan metabolism

- H2O + UDP-N-acetyl-D-glucosamine => N-Acetyl-D-mannosamine + H+ + UDP in the cytosol. UDP-N-acetyl-D-glucosamine 2-epimerase (Hydrolysis) (EC 5.1.3.7), encoded by wecB [WP_013522177_1].
Subsystem: Aminosugar metabolism

- 2 H+ + H2O + Urea => CO2 + 2 Ammonium in the cytosol. Urease (EC 3.5.1.5), no gene assigned.
Subsystem: UREA CYCLE